Gastrin-CREB signalling pathway via PKC and MAPK

Organism: Schizosaccharomyces pombe
Source: Reactome R-SPO-881907

Inferred computationally, by protein orthology, from the curated human pathway; names of forms and residue numbers follow that pathway's proteins.

Part of: G alpha (q) signalling events
Child pathways:
- EGFR Transactivation by Gastrin

References, PMID: 10413847, 17698287, 7491953

Steps:

1. ERK1/2/5 activate RSK1/2/3
Reaction: 6 ATP + Ribosomal protein S6 kinase → 6 ADP + Phospho-Ribosomal protein S6 kinase
Takes place in: nucleoplasm
Catalyst: p-T1218, Y220 MAPK7 dimer, protein serine/threonine kinase activity (EC 2.7.11.-)
Where:
  Ribosomal protein S6 kinase = any of RPS6KA1 (psk1), RPS6KA2 (psk1), RPS6KA3 (psk1)
  Phospho-Ribosomal protein S6 kinase = any of p-4S,T359,T573-RPS6KA1 (psk1), p-4S,T356,T570-RPS6KA2 (psk1), p-4S,T231,T365-RPS6KA3 (psk1)
  p-4S,T359,T573-RPS6KA1 (psk1): with O-phospho-L-serine at 221, O-phospho-L-serine at 363, O-phospho-L-serine at 380, O-phospho-L-serine at 732, O-phospho-L-threonine at 359, O-phospho-L-threonine at 573
  p-4S,T356,T570-RPS6KA2 (psk1): with O-phospho-L-serine at 218, O-phospho-L-serine at 360, O-phospho-L-serine at 377, O-phospho-L-serine at 730, O-phospho-L-threonine at 356, O-phospho-L-threonine at 570
  p-4S,T231,T365-RPS6KA3 (psk1): with O-phospho-L-serine at 227, O-phospho-L-serine at 369, O-phospho-L-serine at 386, O-phospho-L-serine at 715, O-phospho-L-threonine at 231, O-phospho-L-threonine at 365
  p-T1218, Y220 MAPK7 dimer = complex of 2 p-T218,Y221-MAPK7 (spm1)
  p-T218,Y221-MAPK7 (spm1): with O-phospho-L-threonine at 219, O4'-phospho-L-tyrosine at 221
References, PMID: 16626623, 12832467
Follows, from another pathway: ERK5 translocates to the nucleus (in Signalling to ERK5)

Participating genes (sub-pathways included) (4): pck1, pck2, psk1, spm1